CTP biosynthesis via salvage pathway in Cutaneotrichosporon oleaginosum

Class: Pyrimidine metabolism. Proteins placed by automatic annotation (unreviewed entries).

Sub-pathway: CTP from cytidine
Step 1 of 3: uridine/cytidine kinase (EC 2.7.1.48). Genes: CC85DRAFT_286973 (A0A0J0XIQ8)
  cytidine + ATP = CMP + ADP + H(+) [RHEA:24674]
  uridine + ATP = UMP + ADP + H(+) [RHEA:16825]
